One subsystem of Gut microbiome atlas model msp_0152, a genome-scale metabolic model of [Ruminococcus] faecis (metagenomic species pangenome msp_0152): 5 reactions.
The model file names no subsystems; reactions are grouped by the subsystem or pathway that their identifiers have in BiGG, VMH, KEGG or MetaCyc, so a group may be only a fragment of its pathway.

1. beta-D-Galactosyl-1,4-beta-D-glucosylceramide galactohydrolase, EC 3.2.1.23
   H2O + LacCer → beta D-Galactose + Glucocerebroside  (cytosol)

2. D-Glucosyl-N-acylsphingosine glucohydrolase, EC 3.2.1.45
   H2O + Glucocerebroside → D-Glucose + Ceramide  (cytosol)

3. Acylneuraminyl hydrolase, EC 3.2.1.18
   H2O + GM4 → Neu5Ac + Cerebroside  (cytosol)

4. beta-D-Galactosyl-1,4-beta-D-glucosylceramide galactohydrolase, EC 3.2.1.23
   H2O + LacCer → Galactose + Glucocerebroside  (cytosol)

5. Digalactosylceramide galactohydrolase, EC 3.2.1.22
   H2O + Digalactosylceramide → Galactose + Cerebroside  (cytosol)

Subsystem: Sphingolipid metabolism